Pathway: Porphyrin metabolism - Gordonia amarae
KEGG pathway gam00860
Organism: Gordonia amarae (Prokaryotes > Bacteria > Actinomycetota > Gordonia)
The steps and any description are KEGG's general ones. This genome's genes are matched to them by orthology.
Only part of this genome's gene assignments is listed here.
Class: Metabolism > Metabolism of cofactors and vitamins

## Heme biosynthesis, bacteria, glutamyl-tRNA => coproporphyrin III => heme (module M00926, complete in this genome)
1. L-Glutamyl-tRNA(Glu) => (S)-4-Amino-5-oxopentanoate. L-Glutamyl-tRNA(Glu) + NADPH + H+ <=> (S)-4-Amino-5-oxopentanoate + tRNA(Glu) + NADP+ (R04109, EC 1.2.1.70). Catalysed by glutamyl-tRNA reductase: GII34_03925.
2. (S)-4-Amino-5-oxopentanoate => 5-Aminolevulinate. 5-Aminolevulinate <=> (S)-4-Amino-5-oxopentanoate (R02272, EC 5.4.3.8). Catalysed by glutamate-1-semialdehyde 2,1-aminomutase: hemL (GII34_04005), GII34_04235.
3. 5-Aminolevulinate => Porphobilinogen. 2 5-Aminolevulinate <=> Porphobilinogen + 2 H2O (R00036, EC 4.2.1.24). Catalysed by porphobilinogen synthase: hemB (GII34_03940).
4. Porphobilinogen => Hydroxymethylbilane. 4 Porphobilinogen + H2O <=> Hydroxymethylbilane + 4 Ammonia (R00084, EC 2.5.1.61). Catalysed by hydroxymethylbilane synthase: hemC (GII34_03930).
5. Hydroxymethylbilane => Uroporphyrinogen III. Hydroxymethylbilane <=> Uroporphyrinogen III + H2O (R03165, EC 4.2.1.75). Catalysed by uroporphyrinogen-III synthase: GII34_17075; uroporphyrinogen III methyltransferase / synthase: GII34_03935.
6. Uroporphyrinogen III => Coproporphyrinogen III. Uroporphyrinogen III <=> Coproporphyrinogen III + 4 CO2 (R03197, EC 4.1.1.37). Catalysed by uroporphyrinogen decarboxylase: hemE (GII34_10525).
7. Coproporphyrinogen III => Coproporphyrin III. Coproporphyrinogen III + 3 Oxygen <=> Coproporphyrin III + 3 Hydrogen peroxide (R04178, EC 1.3.3.15). Catalysed by protoporphyrinogen/coproporphyrinogen III oxidase: GII34_10530.
8. Coproporphyrin III => Fe-coproporphyrin III. Fe-coproporphyrin III + 2 H+ <=> Coproporphyrin III + Fe2+ (R11329, EC 4.99.1.9). Catalysed by protoporphyrin/coproporphyrin ferrochelatase: GII34_12125.
9. Fe-coproporphyrin III => Heme. Fe-coproporphyrin III + 2 Hydrogen peroxide <=> Heme + 2 CO2 + 4 H2O (R11522, EC 1.3.98.5). Catalysed by hydrogen peroxide-dependent heme synthase: GII34_10535.

## Siroheme biosynthesis, glutamyl-tRNA => siroheme (module M00846, complete in this genome)
1. L-Glutamyl-tRNA(Glu) => (S)-4-Amino-5-oxopentanoate. Reaction R04109 (GII34_03925), as in step 1 of module M00926.
2. (S)-4-Amino-5-oxopentanoate => 5-Aminolevulinate. Reaction R02272 (hemL, GII34_04235), as in step 2 of module M00926.
3. 5-Aminolevulinate => Porphobilinogen. Reaction R00036 (hemB), as in step 3 of module M00926.
4. Porphobilinogen => Hydroxymethylbilane. Reaction R00084 (hemC), as in step 4 of module M00926.
5. Hydroxymethylbilane => Uroporphyrinogen III. Reaction R03165 (GII34_17075, GII34_03935), as in step 5 of module M00926.
6. Uroporphyrinogen III => Precorrin 2. 2 S-Adenosyl-L-methionine + Uroporphyrinogen III <=> 2 S-Adenosyl-L-homocysteine + Precorrin 2 (R03194, EC 2.1.1.107). Catalysed by uroporphyrin-III C-methyltransferase / precorrin-2 dehydrogenase / sirohydrochlorin ferrochelatase: cobA (GII34_09930); uroporphyrinogen III methyltransferase / synthase: GII34_03935.
7. Precorrin 2 => Sirohydrochlorin. Precorrin 2 + NAD+ <=> Sirohydrochlorin + NADH + H+ (R03947, EC 1.3.1.76). Catalysed by uroporphyrin-III C-methyltransferase / precorrin-2 dehydrogenase / sirohydrochlorin ferrochelatase: cobA.
8. Sirohydrochlorin => Siroheme. Siroheme + 2 H+ <=> Fe2+ + Sirohydrochlorin (R02864, EC 4.99.1.4). Catalysed by uroporphyrin-III C-methyltransferase / precorrin-2 dehydrogenase / sirohydrochlorin ferrochelatase: cobA.

## Cobalamin biosynthesis, aerobic, uroporphyrinogen III => precorrin 2 => cobyrinate a,c-diamide (module M00925, partly present)
1. Uroporphyrinogen III => Precorrin 2. Reaction R03194 (cobA, GII34_03935), as in step 6 of module M00846.
2. Precorrin 2 => Precorrin 3A. S-Adenosyl-L-methionine + Precorrin 2 <=> S-Adenosyl-L-homocysteine + Precorrin 3A + H+ (R03948, EC 2.1.1.130). Catalysed by precorrin-2 C20-methyltransferase / precorrin-3B C17-methyltransferase: GII34_11675.
3. Precorrin 3A => Precorrin 3B. Precorrin 3A + Oxygen + NADH + H+ <=> Precorrin 3B + NAD+ + H2O (R05217, EC 1.14.13.83). Catalysed by precorrin-3B synthase: GII34_11665.
4. Precorrin 3B => Precorrin 4. S-Adenosyl-L-methionine + Precorrin 3B <=> S-Adenosyl-L-homocysteine + Precorrin 4 (R05180, EC 2.1.1.131). Catalysed by precorrin-2 C20-methyltransferase / precorrin-3B C17-methyltransferase: GII34_11675.
5. Precorrin 4 => Precorrin 5. S-Adenosyl-L-methionine + Precorrin 4 <=> S-Adenosyl-L-homocysteine + Precorrin 5 (R05181, EC 2.1.1.133). Catalysed by precorrin-4/cobalt-precorrin-4 C11-methyltransferase: cobM (GII34_11710).
6. Precorrin 5 => Precorrin 6X. Precorrin 6X + Acetate + S-Adenosyl-L-homocysteine <=> Precorrin 5 + S-Adenosyl-L-methionine + H2O (R05219, EC 2.1.1.152). Catalysed by precorrin-6A synthase: GII34_06110.
7. Precorrin 6X => Precorrin 6Y. Precorrin 6Y + NADP+ <=> Precorrin 6X + NADPH + H+ (R05150, EC 1.3.1.54). Catalysed by precorrin-6A/cobalt-precorrin-6A reductase: GII34_11705.
8. Precorrin 6Y => Precorrin 8X. 2 S-Adenosyl-L-methionine + Precorrin 6Y <=> 2 S-Adenosyl-L-homocysteine + Precorrin 8X + CO2 (R05149, EC 2.1.1.132). Catalysed by precorrin-6B C5,15-methyltransferase / cobalt-precorrin-6B C5,C15-methyltransferase: cbiE (GII34_11715).
9. Precorrin 8X <=> Hydrogenobyrinate (R05177, EC 5.4.99.61). Catalysed by precorrin-8X/cobalt-precorrin-8 methylmutase: GII34_11670.
10. Hydrogenobyrinate => Hydrogenobyrinate a,c diamide. Hydrogenobyrinate + 2 L-Glutamine + 2 ATP + 2 H2O <=> Hydrogenobyrinate a,c diamide + 2 Orthophosphate + 2 L-Glutamate + 2 ADP (R05224, EC 6.3.5.9). Catalysed by cobyrinic acid a,c-diamide synthase: GII34_09910.
11. Hydrogenobyrinate a,c diamide => Cob(II)yrinate a,c diamide. Hydrogenobyrinate a,c diamide + Cobalt ion + ATP + H2O <=> Cob(II)yrinate a,c diamide + Orthophosphate + ADP + H+ (R05227, EC 6.6.1.2). Catalysed by cobaltochelatase CobN: cobN (GII34_11655).

## Heme biosynthesis, plants and bacteria, glutamate => heme (module M00121, partly present)
1. L-Glutamate => L-Glutamyl-tRNA(Glu). tRNA(Glu) + L-Glutamate + ATP <=> L-Glutamyl-tRNA(Glu) + Diphosphate + AMP (R05578, EC 6.1.1.17). Catalysed by glutamyl-tRNA synthetase: GII34_15480, GII34_21440.
2. L-Glutamyl-tRNA(Glu) => (S)-4-Amino-5-oxopentanoate. Reaction R04109 (GII34_03925), as in step 1 of module M00926.
3. (S)-4-Amino-5-oxopentanoate => 5-Aminolevulinate. Reaction R02272 (hemL, GII34_04235), as in step 2 of module M00926.
4. 5-Aminolevulinate => Porphobilinogen. Reaction R00036 (hemB), as in step 3 of module M00926.
5. Porphobilinogen => Hydroxymethylbilane. Reaction R00084 (hemC), as in step 4 of module M00926.
6. Hydroxymethylbilane => Uroporphyrinogen III. Reaction R03165 (GII34_17075, GII34_03935), as in step 5 of module M00926.
7. Uroporphyrinogen III => Coproporphyrinogen III. Reaction R03197 (hemE), as in step 6 of module M00926.
8. Coproporphyrinogen III => Protoporphyrinogen IX. Reaction R03220 or R06895.
9. Protoporphyrinogen IX => Protoporphyrin. Protoporphyrinogen IX + 3 Oxygen <=> Protoporphyrin + 3 Hydrogen peroxide (R03222, EC 1.3.3.4). Catalysed by protoporphyrinogen/coproporphyrinogen III oxidase: GII34_10530.
10. Protoporphyrin => Heme. Protoporphyrin + Fe2+ <=> Heme + 2 H+ (R00310, EC 4.98.1.1). Catalysed by protoporphyrin/coproporphyrin ferrochelatase: GII34_12125.

## Cobalamin biosynthesis, cobyrinate a,c-diamide => cobalamin (module M00122, partly present)
1. Cob(II)yrinate a,c diamide => Adenosyl cobyrinate a,c diamide. 2 ATP + 2 Cob(II)yrinate a,c diamide + [Reduced NADPH---hemoprotein reductase] <=> 2 Triphosphate + 2 Adenosyl cobyrinate a,c diamide + [Oxidized NADPH---hemoprotein reductase] (R12184, EC 2.5.1.17). Catalysed by cob(I)alamin adenosyltransferase: GII34_08645; cob(I)alamin adenosyltransferase: cobO (GII34_09905).
2. Adenosyl cobyrinate a,c diamide => Adenosyl cobyrinate hexaamide. Adenosyl cobyrinate a,c diamide + 4 L-Glutamine + 4 ATP + 4 H2O <=> Adenosyl cobyrinate hexaamide + 4 L-Glutamate + 4 Orthophosphate + 4 ADP (R05225, EC 6.3.5.10). Catalysed by adenosylcobyric acid synthase: GII34_09870.
3. Adenosyl cobyrinate hexaamide => Adenosyl cobinamide. ATP + Adenosyl cobyrinate hexaamide + (R)-1-Aminopropan-2-ol <=> ADP + Orthophosphate + Adenosyl cobinamide (R07302, EC 6.3.1.10). Catalysed by adenosylcobinamide-phosphate synthase: GII34_14825.
4. Adenosyl cobinamide => Adenosyl cobinamide phosphate. Reaction R05221 or R06558.
  Alternative to steps 3-4: Adenosyl cobyrinate hexaamide => Adenosyl cobinamide phosphate. Adenosyl cobyrinate hexaamide + D-1-Aminopropan-2-ol O-phosphate + ATP <=> Adenosyl cobinamide phosphate + ADP + Orthophosphate (R06529, EC 6.3.1.10). Catalysed by adenosylcobinamide-phosphate synthase: GII34_14825.
5. Adenosyl cobinamide phosphate => Adenosine-GDP-cobinamide. Reaction R05222.
6. New starting compound: Dimethylbenzimidazole => N1-(5-Phospho-alpha-D-ribosyl)-5,6-dimethylbenzimidazole. Nicotinate D-ribonucleotide + Dimethylbenzimidazole <=> Nicotinate + N1-(5-Phospho-alpha-D-ribosyl)-5,6-dimethylbenzimidazole + H+ (R04148, EC 2.4.2.21). Catalysed by nicotinate-nucleotide--dimethylbenzimidazole phosphoribosyltransferase: cobT (GII34_14570).
7. N1-(5-Phospho-alpha-D-ribosyl)-5,6-dimethylbenzimidazole => alpha-Ribazole. N1-(5-Phospho-alpha-D-ribosyl)-5,6-dimethylbenzimidazole + H2O <=> alpha-Ribazole + Orthophosphate (R04594, EC 3.1.3.73). Catalysed by ribonuclease H / adenosylcobalamin/alpha-ribazole phosphatase: GII34_14785.
8. Adenosine-GDP-cobinamide + alpha-Ribazole => Cobamide coenzyme. Cobamide coenzyme + GMP <=> Adenosine-GDP-cobinamide + alpha-Ribazole (R05223, EC 2.7.8.26). Catalysed by adenosylcobinamide-GDP ribazoletransferase: GII34_14575.

## Further reactions
  Cobalt-sirohydrochlorin => Cobalt-factor III. Cobalt-sirohydrochlorin + S-Adenosyl-L-methionine <=> Cobalt-factor III + S-Adenosyl-L-homocysteine (R05808, EC 2.1.1.151). Catalysed by precorrin-2 C20-methyltransferase / precorrin-3B C17-methyltransferase: GII34_11675.
  Cobalt-precorrin 4 => Cobalt-precorrin 5A. Cobalt-precorrin 4 + S-Adenosyl-L-methionine <=> Cobalt-precorrin 5A + S-Adenosyl-L-homocysteine (R05810, EC 2.1.1.271). Catalysed by precorrin-4/cobalt-precorrin-4 C11-methyltransferase: cobM.
  Cobalt-precorrin 6 => Cobalt-dihydro-precorrin 6. Cobalt-precorrin 6 + NADH + H+ <=> Cobalt-dihydro-precorrin 6 + NAD+ (R05812, EC 1.3.1.106). Catalysed by precorrin-6A/cobalt-precorrin-6A reductase: GII34_11705.
  Cobalt-dihydro-precorrin 6 => Cobalt-precorrin 7. Cobalt-dihydro-precorrin 6 + S-Adenosyl-L-methionine <=> Cobalt-precorrin 7 + S-Adenosyl-L-homocysteine + CO2 (R07774, EC 2.1.1.196). Catalysed by precorrin-6B C5,15-methyltransferase / cobalt-precorrin-6B C5,C15-methyltransferase: cbiE.
  Cobalt-precorrin 7 => Cobalt-precorrin 8. Cobalt-precorrin 7 + S-Adenosyl-L-methionine <=> Cobalt-precorrin 8 + S-Adenosyl-L-homocysteine (R07775, EC 2.1.1.289). Catalysed by precorrin-6B C5,15-methyltransferase / cobalt-precorrin-6B C5,C15-methyltransferase: cbiE.
  Cobalt-precorrin 8 <=> Cobyrinate (R05814, EC 5.4.99.60). Catalysed by precorrin-8X/cobalt-precorrin-8 methylmutase: GII34_11670.
  Cobyrinate => Cob(II)yrinate a,c diamide. Cobyrinate + 2 L-Glutamine + 2 ATP + 2 H2O <=> Cob(II)yrinate a,c diamide + 2 L-Glutamate + 2 ADP + 2 Orthophosphate (R05815, EC 6.3.5.11). Catalysed by cobyrinic acid a,c-diamide synthase: GII34_09910.
  Cob(I)yrinate a,c diamide => Adenosyl cobyrinate a,c diamide. Cob(I)yrinate a,c diamide + ATP <=> Adenosyl cobyrinate a,c diamide + Triphosphate (R05220, EC 2.5.1.17). Catalysed by cob(I)alamin adenosyltransferase: GII34_08645; cob(I)alamin adenosyltransferase: cobO.
  Uroporphyrinogen I => Coproporphyrinogen I. Uroporphyrinogen I <=> Coproporphyrinogen I + 4 CO2 (R04972, EC 4.1.1.37). Catalysed by uroporphyrinogen decarboxylase: hemE.
  Protoporphyrin => Magnesium protoporphyrin. ATP + Protoporphyrin + Magnesium cation + H2O <=> ADP + Orthophosphate + Magnesium protoporphyrin + 2 H+ (R03877, EC 6.6.1.1). Catalysed by magnesium chelatase subunit D: GII34_09900; magnesium chelatase subunit I: GII34_04845.
  Fe2+ => Fe3+. Oxygen + 4 Fe2+ + 4 H+ <=> 4 Fe3+ + 2 H2O (R00078, EC 1.16.3.1). Catalysed by bacterioferritin B: GII34_22855.
  Biliverdin => Bilirubin. Bilirubin + Oxidised coenzyme F420-(gamma-Glu)n <=> Biliverdin + Reduced coenzyme F420-(gamma-Glu)n (R12481, EC 1.3.98.-). Catalysed by F420H(2)-dependent biliverdin reductase: GII34_11725.
  Heme => Heme O. Heme + H2O + trans,trans-Farnesyl diphosphate <=> Heme O + Diphosphate (R07411, EC 2.5.1.141). Catalysed by heme o synthase: GII34_12350.
  Heme O => Heme A. Heme O + H2O + 2 Acceptor <=> Heme A + 2 Reduced acceptor (R07412, EC 1.17.99.9). Catalysed by heme a synthase: GII34_12335.
  Heme => Biliverdin + Fe2+. Heme + 6 Reduced ferredoxin + 3 Oxygen + 6 H+ <=> Biliverdin + Fe2+ + CO + 6 Oxidized ferredoxin + 3 H2O (R11579, EC 1.14.15.20). Catalysed by heme oxygenase (biliverdin-producing, ferredoxin): GII34_14660.
  Cob(I)alamin => Cobamide coenzyme. ATP + Cob(I)alamin <=> Triphosphate + Cobamide coenzyme (R01492, EC 2.5.1.17). Catalysed by cob(I)alamin adenosyltransferase: GII34_08645; cob(I)alamin adenosyltransferase: cobO.
  Cobinamide => Adenosyl cobinamide. ATP + Cobinamide <=> Triphosphate + Adenosyl cobinamide (R07268, EC 2.5.1.17). Catalysed by cob(I)alamin adenosyltransferase: GII34_08645; cob(I)alamin adenosyltransferase: cobO.

## Modules complete in this genome
  Siroheme biosynthesis, glutamyl-tRNA => siroheme (M00846)
  Heme biosynthesis, bacteria, glutamyl-tRNA => coproporphyrin III => heme (M00926)
